Organism: Marchantia polymorpha
Source: MapMan bin assignment (PLAZA 5.0)

Genes assigned to this bin (1):
- Mapoly0016s0008

MapMan bin: Phytohormone action > jasmonic acid > biosynthesis > acyl-CoA thioesterase (ACH)
Identifier: 11.7.1.9
Parent bin: Phytohormone action > jasmonic acid > biosynthesis
